Pathway: Mycolic acid biosynthesis - Cryobacterium sp. LW097
KEGG pathway cry00074
Organism: Cryobacterium sp. LW097 (Prokaryotes > Bacteria > Actinomycetota > Cryobacterium)
The steps and any description are KEGG's general ones. This genome's genes are matched to them by orthology.
Class: Metabolism > Lipid metabolism

[Reactions]
  Acetyl-CoA => Malonyl-CoA. ATP + Acetyl-CoA + HCO3- <=> ADP + Orthophosphate + Malonyl-CoA (R00742, EC 6.4.1.2). Catalysed by acetyl-CoA/propionyl-CoA/long-chain acyl-CoA carboxylase, biotin carboxylase, biotin carboxyl carrier protein: B7495_02935.
  Malonyl-CoA + Acyl-carrier protein => Malonyl-[acyl-carrier protein]. Malonyl-CoA + Acyl-carrier protein <=> CoA + Malonyl-[acyl-carrier protein] (R01626, EC 2.3.1.39). Catalysed by [acyl-carrier-protein] S-malonyltransferase: B7495_08175.
  Very-long-chain acyl-CoA => Very-long-chain alpha-carboxyacyl-CoA. ATP + Very-long-chain acyl-CoA + HCO3- <=> ADP + Orthophosphate + Very-long-chain alpha-carboxyacyl-CoA (R13256, EC 6.4.1.-). Catalysed by acetyl-CoA/propionyl-CoA/long-chain acyl-CoA carboxylase, biotin carboxylase, biotin carboxyl carrier protein: B7495_02935; propionyl-CoA/long-chain acyl-CoA carboxylase carboxyl transferase subunit: B7495_02970.
  Apo-[acyl-carrier protein] => Acyl-carrier protein. CoA + Apo-[acyl-carrier protein] <=> Adenosine 3',5'-bisphosphate + Acyl-carrier protein (R01625, EC 2.7.8.7). Catalysed by holo-[acyl-carrier protein] synthase: B7495_14130.

[Other genes on the map]
  B7495_08165: acyl carrier protein [K02078]
